Folate Metabolism in Hyphomonas beringensis 25B14 1
Subsystem of EMBL GEMs Hyphomonas beringensis 25B14 1, a genome-scale metabolic model of Hyphomonas beringensis 25B14 1. It holds 16 reactions and 12 genes.
The model file names no subsystems; reactions are grouped by the subsystem or pathway that their identifiers have in BiGG, VMH, KEGG or MetaCyc, so a group may be only a fragment of its pathway.

1. Alkaline phosphatase  Dihydroneopterin, EC 3.1.3.1
   2-Amino-4-hydroxy-6-(erythro-1,2,3-trihydroxypropyl)dihydropteridine triphosphate + 3 H2O → Dihydroneopterin + 2 H+ + 3 Phosphate  (cytosol)
   Genes: WP_034792657.1

2. Folate reductase, EC 1.5.1.3
   Nicotinamide adenine dinucleotide phosphate - reduced + Folate → 7,8-Dihydrofolate + Nicotinamide adenine dinucleotide phosphate  (cytosol)
   Genes: WP_034791709.1

3. Glycolaldehyde dehydrogenase, EC 1.2.1.21
   Glycolaldehyde + H2O + Nicotinamide adenine dinucleotide → Glycolate + 2 H+ + Nicotinamide adenine dinucleotide - reduced  (cytosol)
   Genes: WP_034797703.1

4. 2-amino-4-hydroxy-6-hydroxymethyldihydropteridine diphosphokinase
   ATP + 2 Amino 4 hydroxy 6 hydroxymethyl 7 8 dihydropteridine → AMP + H+ + 2 Amino 4 hydroxy 6 hydroxymethyl 7 8 dihydropteridine diphosphate  (cytosol)
   Genes: WP_081811153.1

5. Dihydropteroate synthase, EC 2.5.1.15
   4-Aminobenzoate + 2 Amino 4 hydroxy 6 hydroxymethyl 7 8 dihydropteridine diphosphate → Dihydropteroate + Diphosphate  (cytosol)
   Genes: WP_051601019.1

6. Methylenetetrahydrofolate dehydrogenase (NADP), EC 1.5.1.5
   5,10-Methylenetetrahydrofolate + Nicotinamide adenine dinucleotide phosphate ⇌ 5,10-Methenyltetrahydrofolate + Nicotinamide adenine dinucleotide phosphate - reduced  (cytosol)
   Genes: WP_034791899.1

7. Methenyltetrahydrofolate cyclohydrolase, EC 3.5.4.9
   H2O + 5,10-Methenyltetrahydrofolate ⇌ 10-Formyltetrahydrofolate + H+  (cytosol)
   Genes: WP_034791899.1 or WP_034796507.1

8. Formyltetrahydrofolate deformylase, EC 3.5.1.10
   10-Formyltetrahydrofolate + H2O → Formate + H+ + 5,6,7,8-Tetrahydrofolate  (cytosol)
   Genes: WP_034791029.1

9. Formate-tetrahydrofolate ligase, EC 6.3.4.3
   ATP + Formate + 5,6,7,8-Tetrahydrofolate → 10-Formyltetrahydrofolate + ADP + Phosphate  (cytosol)
   Genes: WP_034796507.1

10. Tetrahydrofolate aminomethyltransferase, EC 2.1.2.10
   H2O + 5,10-Methenyltetrahydrofolate → 5-Formyltetrahydrofolate + H+  (cytosol)
   Genes: WP_034791314.1

11. Aminomethyltransferase, EC 2.1.2.10
   5-Formyltetrahydrofolate + H+ → H2O + 5,10-Methenyltetrahydrofolate  (cytosol)
   Genes: WP_034794098.1

12. 5 formethyltetrahydrofolate cyclo ligase, EC 6.3.3.2
   5-Formyltetrahydrofolate + ATP → ADP + 5,10-Methenyltetrahydrofolate + Phosphate  (cytosol)
   Genes: WP_034794098.1

13. 5-Formyltetrahydrofolate, EC 2.1.2.5
   5-Formyltetrahydrofolate + L-Glutamate + H+ → 5,6,7,8-Tetrahydrofolate + N-Formyl-L-glutamate  (cytosol)

14. Methylenetetrahydrofolate dehydrogenase  NAD, EC 1.5.1.15
   5,10-Methylenetetrahydrofolate + Nicotinamide adenine dinucleotide → 5,10-Methenyltetrahydrofolate + Nicotinamide adenine dinucleotide - reduced  (cytosol)
   Genes: WP_034791844.1

15. 5,10-methylenetetrahydrofolate reductase (NADH), EC 1.5.1.20
   2 H+ + 5,10-Methylenetetrahydrofolate + Nicotinamide adenine dinucleotide - reduced → 5-Methyltetrahydrofolate + Nicotinamide adenine dinucleotide  (cytosol)
   Genes: WP_034796028.1

16. 5,10-methylenetetrahydrofolate reductase (NADH), EC 1.5.1.20
   H+ + 5,10-Methylenetetrahydrofolate + Nicotinamide adenine dinucleotide - reduced → 5-Methyltetrahydrofolate + Nicotinamide adenine dinucleotide  (cytosol)
   Genes: WP_034796028.1

Genes: WP_034792657.1, WP_051601019.1, WP_034791709.1, WP_034794098.1, WP_034791029.1, WP_034796507.1, WP_034797703.1, WP_081811153.1, WP_034791899.1, WP_034791844.1, WP_034796028.1, WP_034791314.1